Pyrimidine catabolism in Paracoccus sediminis DSM 26170
Subsystem of EMBL GEMs Paracoccus sediminis DSM 26170, a genome-scale metabolic model of Paracoccus sediminis DSM 26170. It holds 3 reactions and 2 genes.
The model file names no subsystems; reactions are grouped by the subsystem or pathway that their identifiers have in BiGG, VMH, KEGG or MetaCyc, so a group may be only a fragment of its pathway.

- 5,6-dihydrouracil + H2O => H+ + N-Carbamoyl-beta-alanine in the cytosol. Dihydropyrimidinase (5,6-dihydrouracil) (EC 3.5.2.2), no gene assigned.
- 2 H+ + H2O + N-Carbamoyl-beta-alanine => Beta-Alanine + CO2 + Ammonium in the cytosol. B-ureidopropionase (EC 3.5.1.6), encoded by WP_089387794.1.
- 5,6-dihydrouracil + NADP+ <=> H+ + NADPH + Uracil in the cytosol. Dihydrouracil dehydrogenase (NADP) (EC 1.3.1.2), encoded by WP_089387782.1.